tRNA modification in Halotalea alkalilenta IHB B 13600

Genome GCF_001648175.1 (Gammaproteobacteria); 44 of 67 orthologous groups present.

- DusA, tRNA-dihydrouridine synthase (COG0042; EC 1.3.1.91): A5892_RS06785 (WP_064122158.1, 322 aa), A5892_RS09630 (WP_082890369.1, 349 aa), A5892_RS10650 (WP_064122785.1, 340 aa)
- MiaA, tRNA A37 N6-isopentenylltransferase MiaA (COG0324; EC 2.5.1.75): A5892_RS07970 (WP_223302826.1, 320 aa)
- MiaB, tRNA A37 methylthiotransferase MiaB (COG0621; EC 2.8.4.3): A5892_RS14105 (WP_064123336.1, 447 aa)
- MiaE, tRNA isopentenyl-2-thiomethyl-A37 hydroxylase MiaE (COG4445): A5892_RS09685 (WP_064122628.1, 212 aa)
- TsaB, tRNA A37 threonylcarbamoyladenosine modification protein TsaB (COG1214): A5892_RS16075 (WP_064123643.1, 243 aa)
- TsaC, tRNA A37 threonylcarbamoyladenosine synthetase subunit TsaC/SUA5/YrdC (COG0009; EC 2.7.7.87): A5892_RS06915 (WP_064122182.1, 206 aa), A5892_RS17435 (WP_064123868.1, 184 aa)
- TsaD, tRNA A37 threonylcarbamoyltransferase TsaD (COG0533; EC 2.3.1.234): A5892_RS14575 (WP_064123409.1, 349 aa)
- TsaE, tRNA A37 threonylcarbamoyladenosine biosynthesis protein TsaE (COG0802): A5892_RS07955 (WP_064122356.1, 167 aa)
- TcdA, tRNA A37 threonylcarbamoyladenosine dehydratase (COG1179): A5892_RS17675 (WP_064124595.1, 272 aa)
- TrmB, tRNA G46 N7-methylase TrmB (COG0220; EC 2.1.1.33): A5892_RS03890 (WP_064121684.1, 241 aa), A5892_RS18280 (WP_064124010.1, 223 aa)
- TrmD, tRNA G37 N-methylase TrmD (COG0336; EC 2.1.1.228): A5892_RS18915 (WP_064124632.1, 258 aa)
- MnmA, tRNA U34 2-thiouridine synthase MnmA/TrmU, contains the PP-loop ATPase domain (COG0482; EC 2.8.1.13): A5892_RS15440 (WP_223302698.1, 371 aa)
- MnmC, tRNA U34 5-methylaminomethyl-2-thiouridine-forming methyltransferase MnmC (COG4121; EC 2.1.1.61): A5892_RS06895 (WP_064122178.1, 670 aa)
- MnmE, tRNA U34 5-carboxymethylaminomethyl modifying GTPase MnmE/TrmE (COG0486): A5892_RS02555 (WP_064121465.1, 463 aa)
- MnmG, tRNA U34 5-carboxymethylaminomethyl modifying enzyme MnmG/GidA (COG0445): A5892_RS02170 (WP_064121396.1, 634 aa)
- PcnB, tRNA nucleotidyltransferase/poly(A) polymerase (COG0617; EC 2.7.7.72): A5892_RS00080 (WP_263281437.1, 438 aa), A5892_RS14590 (WP_064123412.1, 375 aa)
- QueA, S-adenosylmethionine:tRNA-ribosyltransferase-isomerase (queuine synthetase) (COG0809; EC 2.4.99.17): A5892_RS17320 (WP_064124589.1, 358 aa)
- QueC, 7-cyano-7-deazaguanine synthase (queuosine biosynthesis) (COG0603; EC 6.3.4.20): A5892_RS09795 (WP_064122644.1, 233 aa)
- QueD, 6-pyruvoyl-tetrahydropterin synthase (COG0720; EC 4.1.2.50): A5892_RS09785 (WP_064122642.1, 279 aa)
- QueE, 7-carboxy-7-deazaguanine synthase NrdG/QueE (COG0602; EC:4.3.99.3): A5892_RS09790 (WP_064122643.1, 214 aa)
- QueFC, NADPH-dependent 7-cyano-7-deazaguanine reductase QueF, C-terminal domain (COG0780; EC 1.7.1.13): A5892_RS15110 (WP_064123492.1, 284 aa)
- QueG, Epoxyqueuosine reductase QueG (queuosine biosynthesis) (COG1600; EC 1.17.99.6): A5892_RS07945 (WP_064122354.1, 366 aa)
- SelU, tRNA 2-selenouridine synthase SelU, contains rhodanese domain (COG2603; EC 2.5.1.-): A5892_RS07670 (WP_064122305.1, 366 aa)
- SpoU, tRNA G18 (ribose-2'-O)-methylase SpoU (COG0566; EC 2.1.1.34): A5892_RS03055 (WP_064121551.1, 276 aa), A5892_RS14785 (WP_064123440.1, 284 aa)
- TadA, tRNA(Arg) A34 adenosine deaminase TadA (COG0590; EC 3.5.4.33): A5892_RS10025 (WP_064122685.1, 145 aa), A5892_RS16300 (WP_082890518.1, 162 aa), A5892_RS18175 (WP_064123993.1, 174 aa), A5892_RS18185 (WP_064123995.1, 170 aa)
- RluF, tRNA(Tyr)-35 pseudouridylate synthase RluF (COG1187): A5892_RS01200 (WP_223302755.1, 264 aa), A5892_RS01220 (WP_064124230.1, 232 aa), A5892_RS15435 (WP_064123535.1, 200 aa), A5892_RS16220 (WP_082890516.1, 342 aa)
- Tgt, Queuine/archaeosine tRNA-ribosyltransferase (COG0343; EC 2.4.2.29): A5892_RS17325 (WP_064123851.1, 371 aa)
- TilS, tRNA(Ile)-lysidine synthase TilS/MesJ or tRNA-C32 2-thiocytidine synthase TtcA (COG0037; EC 6.3.4.19;EC 2.8.1.-): A5892_RS05280 (WP_064121909.1, 430 aa), A5892_RS16020 (WP_082890515.1, 336 aa)
- TmcA, tRNA(Met) C34 N-acetyltransferase TmcA (COG1444; EC 2.3.1.193): A5892_RS05015 (WP_064121873.1, 687 aa)
- Trm4, tRNA-C34 or C48 C5-methylase Trm4/Trm9 (COG0144; EC:2.1.1.229;EC 2.1.1.-): A5892_RS17455 (WP_064123872.1, 452 aa)
- Trm7, tRNA-C32/G34 (ribose-2'-O)-methylase Trm7 (COG0293; EC 2.1.1.205): A5892_RS00175 (WP_064121073.1, 224 aa)
- TrmA, tRNA/tmRNA/rRNA uracil-C5-methylase, TrmA/RlmC/RlmD family (COG2265; EC 2.1.1.35;EC 2.1.1.189;EC 2.1.1.190): A5892_RS11375 (WP_223302641.1, 415 aa), A5892_RS15345 (WP_064123523.1, 371 aa)
- TrmJ, tRNA-C32,U32 (ribose-2'-O)-methylase TrmJ or a related methyltransferase (COG0565; EC 2.1.1.200): A5892_RS08900 (WP_223302836.1, 251 aa), A5892_RS17350 (WP_064123853.1, 278 aa)
- Dcm, tRNA-C38 C5-methylase DNMT2/TRDMT1 (COG0270; EC 2.1.1.204): A5892_RS07000 (WP_064122197.1, 327 aa)
- CmoM, tRNA-U34 5-carboxymethoxyuridine methylase CmoM (COG2227; EC:2.1.1.-): A5892_RS07375 (WP_064122259.1, 253 aa), A5892_RS12730 (WP_064123123.1, 251 aa)
- TapT, tRNA-U47 aminocarboxypropyltransferase TapT (COG1187; EC:2.5.1.25): A5892_RS01200 (WP_223302755.1, 264 aa), A5892_RS01220 (WP_064124230.1, 232 aa), A5892_RS15435 (WP_064123535.1, 200 aa), A5892_RS16220 (WP_082890516.1, 342 aa)
- TrmL, tRNA(Leu) C34 or U34 (ribose-2'-O)-methylase TrmL, contains SPOUT domain (COG0219; EC 2.1.1.207): A5892_RS01845 (WP_064121341.1, 163 aa)
- TrmN6, tRNA1(Val) A37 N6-methylase TrmN6 (COG4123; EC 2.1.1.223): A5892_RS07760 (WP_064122322.1, 194 aa)
- TrmO, tRNA (Thr-GGU) A37 N6-methylase (COG1720; EC 2.1.1.-): A5892_RS16125 (WP_064123653.1, 240 aa)
- TrmR, tRNA 5-hydroxyU34 O-methylase TrmR/YrrM (COG4122; EC 2.1.1.-): A5892_RS06505 (WP_190295663.1, 219 aa)
- Trm14, tRNA-G6 N2-methylase Trm14 (COG0116; EC 2.1.1.256): A5892_RS15330 (WP_064124547.1, 725 aa)
- TruA, tRNA-U38,U39,U40 pseudouridine synthase TruA (COG0101; EC 5.4.99.12): A5892_RS10260 (WP_064122721.1, 313 aa)
- TruB, tRNA-U55 pseudouridine synthase TruB (COG0130; EC 5.4.99.25): A5892_RS00115 (WP_064121066.1, 306 aa)
- TruD, tRNA(Glu) U13 pseudouridine synthase TruD (COG0585; EC 5.4.99.27): A5892_RS17040 (WP_150123588.1, 345 aa)
Not found in this genome: Bud32 (COG3642), Pcc1 (COG2892), Trm11 (COG1041), CCA1 (COG1746), Cgi121 (COG1617), Gcd14 (COG2519), Pus10 (COG1258), SEN2 (COG1676), Tan1 (COG1818), Thg1 (COG4021), TiaS (COG1571), TmcAL (COG1323), Trl1 (COG5324), Trm5 (COG2520), TrmFO (COG1206), CmoB (COG0500), TrmK (COG2384), TrmY (COG1901), Trm1 (COG1867), Trm10 (COG2419), Tyw1 (COG0731), Tyw3 (COG1590),  (COG2117)
